GMP biosynthesis in Anaerocolumna chitinilytica

Class: Purine metabolism. Proteins placed by automatic annotation (unreviewed entries).

Sub-pathway: GMP from XMP (L-Gln route)
Step 1 of 1: GMP synthase (glutamine-hydrolyzing) (EC 6.3.5.2). Genes: guaA (bsdcttw_42960, A0A7M3S9I8)
  XMP + L-glutamine + ATP + H2O = GMP + L-glutamate + AMP + diphosphate + 2 H(+) [RHEA:11680]
